Protein lipoylation via endogenous pathway in Lentzea flaviverrucosa

Class: Protein modification. Proteins placed by automatic annotation (unreviewed entries).

Sub-pathway: protein N(6)-(lipoyl)lysine from octanoyl-[acyl-carrier-protein]
Step 1 of 2: lipoyl(octanoyl) transferase (EC 2.3.1.181). Genes: lipB (SAMN05216195_115260, A0A1H9XLR9)
  octanoyl-[ACP] + L-lysyl-[protein] = N(6)-octanoyl-L-lysyl-[protein] + holo-[ACP] + H(+) [RHEA:17665]
Step 2 of 2: lipoyl synthase (EC 2.8.1.8). Genes: lipA (SAMN05216195_115207, A0A1H9XLV7)
  [[Fe-S] cluster scaffold protein carrying a second [4Fe-4S](2+) cluster] + N(6)-octanoyl-L-lysyl-[protein] + 2 oxidized [2Fe-2S]-[ferredoxin] + 2 S-adenosyl-L-methionine + 4 H(+) = [[Fe-S] cluster scaffold protein] + N(6)-[(R)-dihydrolipoyl]-L-lysyl-[protein] + 4 Fe(3+) + 2 hydrogen sulfide + 2 5'-deoxyadenosine + 2 L-methionine + 2 reduced [2Fe-2S]-[ferredoxin] [RHEA:16585]
